Organism: Microbacterium mitrae. Proteins placed by automatic annotation (unreviewed entries).

Sub-pathway: D-alanine from L-alanine
Step 1 of 1: alanine racemase (EC 5.1.1.1). Genes: alr (FVP60_04625, A0A5C8HRX0)
  L-alanine = D-alanine [RHEA:20249]

Pathway: D-alanine biosynthesis (amino-acid biosynthesis) in Microbacterium mitrae.
